AGORA2 Pseudomonas otitidis LNU E 001: Tyrosine metabolism
Organism: Pseudomonas otitidis LNU E 001
13 reactions and 20 genes.
Reactions are grouped by the subsystem they have in other AGORA2 strains.

- 3-Hydroxyphenylacetate + H+ + NADH + O2 → (3,4-dihydroxyphenyl)acetate + H2O + NAD+ in the cytoplasm. 3-Hydroxyphenylacetate,NADH:oxygen oxidoreductase (3-hydroxylating) (EC 1.14.13.3), encoded by CR65_RS0104315 or CR65_RS0126975.
- (3,4-dihydroxyphenyl)acetate + O2 → 5-Carboxymethyl-2-hydroxymuconate semialdehyde + H+ in the cytoplasm. 3,4-dihydroxyphenylacetate 2,3-dioxygenase (EC 1.13.11.15), encoded by CR65_RS0127150.
- 5-Carboxymethyl-2-hydroxymuconate semialdehyde + H2O + NAD+ → 5-Carboxymethyl-2-hydroxymuconate + 2 H+ + NADH in the cytoplasm. 4 carboxy 2 hydroxymuconate 6 semialdehyde dehydrogenase (EC 1.1.1.312), encoded by CR65_RS0127145.
- 5-Carboxymethyl-2-hydroxymuconate ⇌ 5-Carboxy-2-oxohept-3-enedioate in the cytoplasm. 5 carboxymethyl 2 hydroxymuconate delta isomerase (EC 5.3.3.10), encoded by CR65_RS0127155.
- 5-Carboxy-2-oxohept-3-enedioate + H+ → 2-Hydroxyhepta-2-4-dienedioate + CO2 in the cytoplasm. 5 carboxy 2 oxohept 3 enedioate decarboxylation (EC 4.1.1.68), encoded by CR65_RS0127135 or CR65_RS0127140.
- 2-Hydroxyhepta-2-4-dienedioate ⇌ 2-Oxohept-3-ene-1,7-dioate in the cytoplasm. 2-hydroxyhepta-2,4-diene-1,7-dioate isomerase (EC 4.1.1.68), encoded by CR65_RS0127135 or CR65_RS0127140.
- 2-Oxohept-3-ene-1,7-dioate + H2O → 2,4-Dihydroxyhept-2-enedioate in the cytoplasm. 2-oxo-hept-3-ene-1,7-dioate hydratase (EC 4.2.1.-), encoded by CR65_RS0127165.
- 2,4-Dihydroxyhept-2-enedioate → Pyruvate + Succinic semialdehyde in the cytoplasm. 2,4-dihydroxyhept-2-ene-1,7-dioic acid aldolase (EC 4.1.2.52), encoded by CR65_RS0127170.
- 4-hydroxyphenylacetate + H+ + NADH + O2 → (3,4-dihydroxyphenyl)acetate + H2O + NAD+ in the cytoplasm. 4-hydroxyphenylacetate,nadh[c]:oxygen oxidoreductase (3-hydroxylating) (EC 1.14.13.3), encoded by CR65_RS0104315 or CR65_RS0126975.
- NAD+ + Prephenate → 3-(4-hydroxyphenyl)pyruvate + CO2 + NADH in the cytoplasm. prephenate dehydrogenase (EC 1.3.1.12), encoded by CR65_RS0113215.
- 3-(4-hydroxyphenyl)pyruvate + O2 → CO2 + homogentisate in the cytoplasm. 4-Hydroxyphenylpyruvate:Oxygen Oxidoreductase (EC 1.13.11.27), encoded by CR65_RS0112355 or CR65_RS0105765.
- 2-Oxoglutarate + L-tyrosine ⇌ 3-(4-hydroxyphenyl)pyruvate + L-glutamate in the cytoplasm. Tyrosine Transaminase (EC 2.6.1.1, 2.6.1.5, 2.6.1.57, 2.6.1.9), encoded by CR65_RS0108600 or CR65_RS0112330 or CR65_RS0128775 or CR65_RS0110755 or CR65_RS0126175 or CR65_RS0113280 or (CR65_RS0113210 and CR65_RS0117175).
- NADP+ + Prephenate → 3-(4-hydroxyphenyl)pyruvate + CO2 + NADPH in the cytoplasm. PrephenateNADP+ oxidoreductase(decarboxylating) (EC 1.3.1.13), encoded by CR65_RS0113215.